Organism: Bradyrhizobium archetypum. Proteins placed by automatic annotation (unreviewed entries).

Member: starch synthase (EC 2.4.1.21). Genes: glgA (HCN50_02795, A0A7Y4H055)
  [(1->4)-alpha-D-glucosyl](n) + ADP-alpha-D-glucose = [(1->4)-alpha-D-glucosyl](n+1) + ADP + H(+) [RHEA:18189]
Other members. Genes: glgB (HCN50_27555, A0A7Y4H961)

Pathway: glycogen biosynthesis (glycan biosynthesis) in Bradyrhizobium archetypum.
